EMBL GEMs Moraxella macacae 0408225: Transport, Inner Membrane
Organism: Moraxella macacae 0408225
95 reactions and 38 genes.
The model file names no subsystems; reactions are grouped by the subsystem or pathway that their identifiers have in BiGG, VMH, KEGG or MetaCyc, so a group may be only a fragment of its pathway.

1. 1,2 diacylglycerol transport via flipping (periplasm to cytoplasm, n-C14:0) (12DGR140tipp)
   1,2-Diacyl-sn-glycerol (ditetradecanoyl, n-C14:0) [periplasm] -> 1,2-Diacyl-sn-glycerol (ditetradecanoyl, n-C14:0) [cytosol]

2. 1,2 diacylglycerol transport via flipping (periplasm to cytoplasm, n-C14:1) (12DGR141tipp)
   1,2-Diacyl-sn-glycerol (ditetradec-7-enoyl, n-C14:1) [periplasm] -> 1,2-Diacyl-sn-glycerol (ditetradec-7-enoyl, n-C14:1) [cytosol]

3. 2-Acyl-sn-glycero-3-phosphoethanolamine (n-C12:0) transporter via facilitated diffusion (periplasm) (2AGPE120tipp)
   2-Acyl-sn-glycero-3-phosphoethanolamine (n-C12:0) [periplasm] -> 2-Acyl-sn-glycero-3-phosphoethanolamine (n-C12:0) [cytosol]

4. 2-Acyl-sn-glycero-3-phosphoethanolamine (n-C14:0) transporter via facilitated diffusion (periplasm) (2AGPE140tipp)
   2-Acyl-sn-glycero-3-phosphoethanolamine (n-C14:0) [periplasm] -> 2-Acyl-sn-glycero-3-phosphoethanolamine (n-C14:0) [cytosol]

5. 2-Acyl-sn-glycero-3-phosphoethanolamine (n-C14:1) transporter via facilitated diffusion (periplasm) (2AGPE141tipp)
   2-Acyl-sn-glycero-3-phosphoethanolamine (n-C14:1) [periplasm] -> 2-Acyl-sn-glycero-3-phosphoethanolamine (n-C14:1) [cytosol]

6. 2-Acyl-sn-glycero-3-phosphoethanolamine (n-C16:0) transporter via facilitated diffusion (periplasm) (2AGPE160tipp)
   2-Acyl-sn-glycero-3-phosphoethanolamine (n-C16:0) [periplasm] -> 2-Acyl-sn-glycero-3-phosphoethanolamine (n-C16:0) [cytosol]

7. 2-Acyl-sn-glycero-3-phosphoethanolamine (n-C16:1) transporter via facilitated diffusion (periplasm) (2AGPE161tipp)
   2-Acyl-sn-glycero-3-phosphoethanolamine (n-C16:1) [periplasm] -> 2-Acyl-sn-glycero-3-phosphoethanolamine (n-C16:1) [cytosol]

8. 2-Acyl-sn-glycero-3-phosphoethanolamine (n-C18:0) transporter via facilitated diffusion (periplasm) (2AGPE180tipp)
   2-Acyl-sn-glycero-3-phosphoethanolamine (n-C18:0) [periplasm] -> 2-Acyl-sn-glycero-3-phosphoethanolamine (n-C18:0) [cytosol]

9. 2-Acyl-sn-glycero-3-phosphoethanolamine (n-C18:1) transporter via facilitated diffusion (periplasm) (2AGPE181tipp)
   2-Acyl-sn-glycero-3-phosphoethanolamine (n-C18:1) [periplasm] -> 2-Acyl-sn-glycero-3-phosphoethanolamine (n-C18:1) [cytosol]

10. 2-Acyl-sn-glycero-3-phosphoglycerol (n-C12:0) transporter via facilitated diffusion (periplasm) (2AGPG120tipp)
   2-Acyl-sn-glycero-3-phosphoglycerol (n-C12:0) [periplasm] -> 2-Acyl-sn-glycero-3-phosphoglycerol (n-C12:0) [cytosol]

11. 2-Acyl-sn-glycero-3-phosphoglycerol (n-C14:0) transporter via facilitated diffusion (periplasm) (2AGPG140tipp)
   2-Acyl-sn-glycero-3-phosphoglycerol (n-C14:0) [periplasm] -> 2-Acyl-sn-glycero-3-phosphoglycerol (n-C14:0) [cytosol]

12. 2-Acyl-sn-glycero-3-phosphoglycerol (n-C14:1) transporter via facilitated diffusion (periplasm) (2AGPG141tipp)
   2-Acyl-sn-glycero-3-phosphoglycerol (n-C14:1) [periplasm] -> 2-Acyl-sn-glycero-3-phosphoglycerol (n-C14:1) [cytosol]

13. 2-Acyl-sn-glycero-3-phosphoglycerol (n-C16:0) transporter via facilitated diffusion (periplasm) (2AGPG160tipp)
   2-Acyl-sn-glycero-3-phosphoglycerol (n-C16:0) [periplasm] -> 2-Acyl-sn-glycero-3-phosphoglycerol (n-C16:0) [cytosol]

14. 2-Acyl-sn-glycero-3-phosphoglycerol (n-C16:1) transporter via facilitated diffusion (periplasm) (2AGPG161tipp)
   2-Acyl-sn-glycero-3-phosphoglycerol (n-C16:1) [periplasm] -> 2-Acyl-sn-glycero-3-phosphoglycerol (n-C16:1) [cytosol]

15. 2-Acyl-sn-glycero-3-phosphoglycerol (n-C18:0) transporter via facilitated diffusion (periplasm) (2AGPG180tipp)
   2-Acyl-sn-glycero-3-phosphoglycerol (n-C18:0) [periplasm] -> 2-Acyl-sn-glycero-3-phosphoglycerol (n-C18:0) [cytosol]

16. 2-Acyl-sn-glycero-3-phosphoglycerol (n-C18:1) transporter via facilitated diffusion (periplasm) (2AGPG181tipp)
   2-Acyl-sn-glycero-3-phosphoglycerol (n-C18:1) [periplasm] -> 2-Acyl-sn-glycero-3-phosphoglycerol (n-C18:1) [cytosol]

17. Acetoacetate transport via proton symport  (periplasm) (ACACt2pp)
   Acetoacetate [periplasm] + H+ [periplasm] <-> Acetoacetate [cytosol] + H+ [cytosol]
   Genes: WP_009767009.1

18. Na+/Acetate symport (periplasm) (ACt4pp)
   Acetate [periplasm] + Sodium [periplasm] <-> Acetate [cytosol] + Sodium [cytosol]
   Genes: WP_009502228.1

19. Adenine transport via proton symport (reversible) (periplasm) (ADEt2rpp)
   Adenine [periplasm] + H+ [periplasm] <-> Adenine [cytosol] + H+ [cytosol]
   Genes: WP_009502195.1

20. D-alanyl-D-alanine (DalaDala) transport via ABC system (periplasm) (ALAALAabcpp)
   ATP [cytosol] + H2O [cytosol] + D-Alanyl-D-alanine [periplasm] -> ADP [cytosol] + D-Alanyl-D-alanine [cytosol] + H+ [cytosol] + Phosphate [cytosol]

21. L-alanine transport in via sodium symport (periplasm) (ALAt4pp)
   L-Alanine [periplasm] + Sodium [periplasm] -> L-Alanine [cytosol] + Sodium [cytosol]
   Genes: WP_009767346.1

22. L-aspartate transport via ABC system (periplasm) (ASPabcpp), EC 3.6.3.21
   ATP [cytosol] + H2O [cytosol] + L-Aspartate [periplasm] -> ADP [cytosol] + L-Aspartate [cytosol] + H+ [cytosol] + Phosphate [cytosol]
   Genes: WP_009501592.1 and WP_009501593.1 and WP_009501594.1 and WP_040625164.1

23. Butyrate transport via proton symport, reversible (periplasm) (BUTt2rpp)
   Butyrate (n-C4:0) [periplasm] + H+ [periplasm] <-> Butyrate (n-C4:0) [cytosol] + H+ [cytosol]
   Genes: WP_009767009.1

24. Choline transport via proton symport (periplasm) (CHLt2pp)
   Choline [periplasm] + H+ [periplasm] -> Choline [cytosol] + H+ [cytosol]
   Genes: WP_009767379.1

25. CITt kt (CITt_kt)
   Citrate [periplasm] + H+ [periplasm] -> Citrate [cytosol] + H+ [cytosol]
   Genes: WP_009501399.1

26. CO2 transporter via diffusion (periplasm) (CO2tpp)
   CO2 [periplasm] <-> CO2 [cytosol]
   Genes: none (spontaneous)

27. L-carnitine outward transport (H+ antiport) (CRNt2rpp)
   L-Carnitine [periplasm] + H+ [periplasm] <-> L-Carnitine [cytosol] + H+ [cytosol]
   Genes: WP_009501334.1 or WP_009501579.1

28. Chromate transport via ABC system (periplasm) (CRO4abcpp)
   ATP [cytosol] + H2O [cytosol] + Chromate [periplasm] -> ADP [cytosol] + H+ [cytosol] + Phosphate [cytosol] + Chromate [cytosol]
   Genes: WP_009501630.1 and WP_009501678.1 and WP_040625267.1 and WP_051012741.1

29. Copper transport via ABC system (periplasm) (CUabcpp), EC 3.6.3.4
   ATP [cytosol] + H2O [cytosol] + Cu2+ [periplasm] -> ADP [cytosol] + Cu2+ [cytosol] + H+ [cytosol] + Phosphate [cytosol]

30. D-alanine transport in via proton symport (periplasm) (DALAt2pp)
   D-Alanine [periplasm] + H+ [periplasm] -> D-Alanine [cytosol] + H+ [cytosol]

31. Enterochelin transport (secretion) (FEENTERtpp)
   Enterochelin [cytosol] + H+ [periplasm] -> H+ [cytosol] + Enterochelin [periplasm]

32. D-glucuronate transport via proton symport, reversible (periplasm) (GLCURt2rpp)
   D-Glucuronate [periplasm] + H+ [periplasm] <-> D-Glucuronate [cytosol] + H+ [cytosol]

33. L-glutamate transport via ABC system (periplasm) (GLUabcpp), EC 3.6.3.21
   ATP [cytosol] + H2O [cytosol] + L-Glutamate [periplasm] -> ADP [cytosol] + L-Glutamate [cytosol] + H+ [cytosol] + Phosphate [cytosol]
   Genes: WP_009501592.1 and WP_009501593.1 and WP_009501594.1 and WP_040625164.1

34. Na+/glutamate symport (periplasm) (GLUt4pp)
   L-Glutamate [periplasm] + Sodium [periplasm] -> L-Glutamate [cytosol] + Sodium [cytosol]
   Genes: WP_009501532.1

35. Sn-Glycerol 3-phosphate transport via ABC system (periplasm) (GLYC3Pabcpp), EC 3.6.3.20
   ATP [cytosol] + H2O [cytosol] + Glycerol 3-phosphate [periplasm] -> ADP [cytosol] + Glycerol 3-phosphate [cytosol] + H+ [cytosol] + Phosphate [cytosol]

36. Glycolate transport via proton symport, reversible (periplasm) (GLYCLTt2rpp)
   Glycolate [periplasm] + H+ [periplasm] <-> Glycolate [cytosol] + H+ [cytosol]
   Genes: WP_009766905.1

37. Glycolate transport via sodium symport (periplasm) (GLYCLTt4pp)
   Glycolate [periplasm] + Sodium [periplasm] -> Glycolate [cytosol] + Sodium [cytosol]
   Genes: WP_009502228.1

38. Glycine transport in via sodium symport (periplasm) (GLYt4pp)
   Glycine [periplasm] + Sodium [periplasm] -> Glycine [cytosol] + Sodium [cytosol]
   Genes: WP_009767346.1

39. Guanine transport in via proton symport (periplasm) (GUAt2pp)
   Guanine [periplasm] + H+ [periplasm] -> Guanine [cytosol] + H+ [cytosol]

40. H2O transport via diffusion (periplasm) (H2Otpp)
   H2O [periplasm] <-> H2O [cytosol]
   Genes: none (spontaneous)

41. Hexanoate transport via proton symport, reversible (periplasm) (HEXt2rpp)
   H+ [periplasm] + Hexanoate (n-C6:0) [periplasm] <-> H+ [cytosol] + Hexanoate (n-C6:0) [cytosol]
   Genes: WP_009767009.1

42. Hypoxanthine transport (periplasm) (HYXNtpp)
   Hypoxanthine [periplasm] <-> Hypoxanthine [cytosol]

43. ICITt kt (ICITt_kt)
   H+ [periplasm] + Isocitrate [periplasm] <-> H+ [cytosol] + Isocitrate [cytosol]
   Genes: WP_009501399.1

44. KDO(2)-lipid IV A transport via ABC system (periplasm) (K2L4Aabcpp)
   ATP [cytosol] + H2O [cytosol] + KDO(2)-lipid IV(A) [cytosol] -> ADP [cytosol] + H+ [cytosol] + Phosphate [cytosol] + KDO(2)-lipid IV(A) [periplasm]
   Genes: WP_009766933.1

45. L-alanyl-L-glutamate transport in via proton symport (periplasm) (LALALGLUtpp)
   L-alanine-L-glutamate [periplasm] + H+ [periplasm] -> L-alanine-L-glutamate [cytosol] + H+ [cytosol]

46. L-lysine transport via ABC system (periplasm) (LYSabcpp), EC 3.6.3.21
   ATP [cytosol] + H2O [cytosol] + L-Lysine [periplasm] -> ADP [cytosol] + H+ [cytosol] + L-Lysine [cytosol] + Phosphate [cytosol]
   Genes: WP_009501919.1 and WP_009501920.1 and WP_009501921.1 and WP_009502175.1

47. Methanol reversible transport via diffusion (periplasm) (MEOHtrpp)
   Methanol [periplasm] <-> Methanol [cytosol]
   Genes: none (spontaneous)

48. Methanesulfonate transport via ABC system (periplasm) (MSO3abcpp)
   ATP [cytosol] + H2O [cytosol] + Methanesulfonate [periplasm] -> ADP [cytosol] + H+ [cytosol] + Methanesulfonate [cytosol] + Phosphate [cytosol]

49. Nitrate transport in via proton symport (periplasm) (NO3t2pp)
   H+ [periplasm] + Nitrate [periplasm] -> H+ [cytosol] + Nitrate [cytosol]
   Genes: WP_009767268.1

50. Oxalate:Formate antiporter (periplasm) (OXFOt4pp)
   Formate [cytosol] + Oxalate [periplasm] <-> Oxalate [cytosol] + Formate [periplasm]

51. Phosphatidate transport via ABC system (n-C12:0, periplasm) (PA120abcpp)
   ATP [cytosol] + H2O [cytosol] + 1,2-didodecanoyl-sn-glycerol 3-phosphate [cytosol] -> ADP [cytosol] + H+ [cytosol] + Phosphate [cytosol] + 1,2-didodecanoyl-sn-glycerol 3-phosphate [periplasm]
   Genes: WP_009766933.1

52. Phosphatidate transport via ABC system (n-C14:0, periplasm) (PA140abcpp)
   ATP [cytosol] + H2O [cytosol] + 1,2-ditetradecanoyl-sn-glycerol 3-phosphate [cytosol] -> ADP [cytosol] + H+ [cytosol] + Phosphate [cytosol] + 1,2-ditetradecanoyl-sn-glycerol 3-phosphate [periplasm]
   Genes: WP_009766933.1

53. Phosphatidate transport via ABC system (n-C14:1, periplasm) (PA141abcpp)
   ATP [cytosol] + H2O [cytosol] + 1,2-ditetradec-7-enoyl-sn-glycerol 3-phosphate [cytosol] -> ADP [cytosol] + H+ [cytosol] + Phosphate [cytosol] + 1,2-ditetradec-7-enoyl-sn-glycerol 3-phosphate [periplasm]
   Genes: WP_009766933.1

54. Phosphatidate transport via ABC system (n-C16:0, periplasm) (PA160abcpp)
   ATP [cytosol] + H2O [cytosol] + 1,2-dihexadecanoyl-sn-glycerol 3-phosphate [cytosol] -> ADP [cytosol] + H+ [cytosol] + Phosphate [cytosol] + 1,2-dihexadecanoyl-sn-glycerol 3-phosphate [periplasm]
   Genes: WP_009766933.1

55. Phosphatidate transport via ABC system (n-C16:1, periplasm) (PA161abcpp)
   ATP [cytosol] + H2O [cytosol] + 1,2-dihexadec-9-enoyl-sn-glycerol 3-phosphate [cytosol] -> ADP [cytosol] + H+ [cytosol] + Phosphate [cytosol] + 1,2-dihexadec-9-enoyl-sn-glycerol 3-phosphate [periplasm]
   Genes: WP_009766933.1

56. Phosphatidate transport via ABC system (n-C18:0, periplasm) (PA180abcpp)
   ATP [cytosol] + H2O [cytosol] + 1,2-dioctadecanoyl-sn-glycerol 3-phosphate [cytosol] -> ADP [cytosol] + H+ [cytosol] + Phosphate [cytosol] + 1,2-dioctadecanoyl-sn-glycerol 3-phosphate [periplasm]
   Genes: WP_009766933.1

57. Phosphatidate transport via ABC system (n-C18:1, periplasm) (PA181abcpp)
   ATP [cytosol] + H2O [cytosol] + 1,2-dioctadec-11-enoyl-sn-glycerol 3-phosphate [cytosol] -> ADP [cytosol] + H+ [cytosol] + Phosphate [cytosol] + 1,2-dioctadec-11-enoyl-sn-glycerol 3-phosphate [periplasm]
   Genes: WP_009766933.1

58. Phenylacetic acid transport via sodium symport MSF (PACt3)
   Sodium [periplasm] + Phenylacetic acid [periplasm] <-> Sodium [cytosol] + Phenylacetic acid [cytosol]
   Genes: WP_009502228.1

59. Phosphatidylethanolamine transport via ABC system (n-C12:0, periplasm) (PE120abcpp)
   ATP [cytosol] + H2O [cytosol] + Phosphatidylethanolamine (didodecanoyl, n-C12:0) [cytosol] -> ADP [cytosol] + H+ [cytosol] + Phosphate [cytosol] + Phosphatidylethanolamine (didodecanoyl, n-C12:0) [periplasm]
   Genes: WP_009501677.1 or WP_009766933.1

60. Phosphatidylethanolamine transport via ABC system (n-C14:0, periplasm) (PE140abcpp)
   ATP [cytosol] + H2O [cytosol] + Phosphatidylethanolamine (ditetradecanoyl, n-C14:0) [cytosol] -> ADP [cytosol] + H+ [cytosol] + Phosphate [cytosol] + Phosphatidylethanolamine (ditetradecanoyl, n-C14:0) [periplasm]
   Genes: WP_009766933.1

61. Phosphatidylethanolamine transport via ABC system (n-C14:1, periplasm) (PE141abcpp)
   ATP [cytosol] + H2O [cytosol] + Phosphatidylethanolamine (ditetradec-7-enoyl, n-C14:1) [cytosol] -> ADP [cytosol] + H+ [cytosol] + Phosphate [cytosol] + Phosphatidylethanolamine (ditetradec-7-enoyl, n-C14:1) [periplasm]
   Genes: WP_009766933.1

62. Phosphatidylethanolamine transport via ABC system (n-C16:0, periplasm) (PE160abcpp)
   ATP [cytosol] + H2O [cytosol] + Phosphatidylethanolamine (dihexadecanoyl, n-C16:0) [cytosol] -> ADP [cytosol] + H+ [cytosol] + Phosphate [cytosol] + Phosphatidylethanolamine (dihexadecanoyl, n-C16:0) [periplasm]
   Genes: WP_009501677.1 or WP_009766933.1

63. Phosphatidylethanolamine transport via ABC system (n-C16:1, periplasm) (PE161abcpp)
   ATP [cytosol] + H2O [cytosol] + Phosphatidylethanolamine (dihexadec-9enoyl, n-C16:1) [cytosol] -> ADP [cytosol] + H+ [cytosol] + Phosphate [cytosol] + Phosphatidylethanolamine (dihexadec-9enoyl, n-C16:1) [periplasm]
   Genes: WP_009501677.1 or WP_009766933.1

64. Phosphatidylethanolamine transport via ABC system (n-C18:0, periplasm) (PE180abcpp)
   ATP [cytosol] + H2O [cytosol] + Phosphatidylethanolamine (dioctadecanoyl, n-C18:0) [cytosol] -> ADP [cytosol] + H+ [cytosol] + Phosphate [cytosol] + Phosphatidylethanolamine (dioctadecanoyl, n-C18:0) [periplasm]
   Genes: WP_009501677.1 or WP_009766933.1

65. Phosphatidylethanolamine transport via ABC system (n-C18:1, periplasm) (PE181abcpp)
   ATP [cytosol] + H2O [cytosol] + Phosphatidylethanolamine (dioctadec-11-enoyl, n-C18:1) [cytosol] -> ADP [cytosol] + H+ [cytosol] + Phosphate [cytosol] + Phosphatidylethanolamine (dioctadec-11-enoyl, n-C18:1) [periplasm]
   Genes: WP_009501677.1 or WP_009766933.1

66. Phosphatidylglycerol transport via ABC system (n-C12:0, periplasm) (PG120abcpp)
   ATP [cytosol] + H2O [cytosol] + Phosphatidylglycerol (didodecanoyl, n-C12:0) [cytosol] -> ADP [cytosol] + H+ [cytosol] + Phosphate [cytosol] + Phosphatidylglycerol (didodecanoyl, n-C12:0) [periplasm]
   Genes: WP_009766933.1

67. Phosphatidylglycerol transport via ABC system (n-C14:0, periplasm) (PG140abcpp)
   ATP [cytosol] + H2O [cytosol] + Phosphatidylglycerol (ditetradecanoyl, n-C14:0) [cytosol] -> ADP [cytosol] + H+ [cytosol] + Phosphate [cytosol] + Phosphatidylglycerol (ditetradecanoyl, n-C14:0) [periplasm]
   Genes: WP_009766933.1

68. Phosphatidylglycerol transport via ABC system (n-C14:1, periplasm) (PG141abcpp)
   ATP [cytosol] + H2O [cytosol] + Phosphatidylglycerol (ditetradec-7-enoyl, n-C14:1) [cytosol] -> ADP [cytosol] + H+ [cytosol] + Phosphate [cytosol] + Phosphatidylglycerol (ditetradec-7-enoyl, n-C14:1) [periplasm]
   Genes: WP_009766933.1

69. Phosphatidylglycerol transport via ABC system (n-C16:0, periplasm) (PG160abcpp)
   ATP [cytosol] + H2O [cytosol] + Phosphatidylglycerol (dihexadecanoyl, n-C16:0) [cytosol] -> ADP [cytosol] + H+ [cytosol] + Phosphate [cytosol] + Phosphatidylglycerol (dihexadecanoyl, n-C16:0) [periplasm]
   Genes: WP_009766933.1

70. Phosphatidylglycerol transport via ABC system (n-C16:1, periplasm) (PG161abcpp)
   ATP [cytosol] + H2O [cytosol] + Phosphatidylglycerol (dihexadec-9-enoyl, n-C16:1) [cytosol] -> ADP [cytosol] + H+ [cytosol] + Phosphate [cytosol] + Phosphatidylglycerol (dihexadec-9-enoyl, n-C16:1) [periplasm]
   Genes: WP_009766933.1

71. Phosphatidylglycerol transport via ABC system (n-C18:0, periplasm) (PG180abcpp)
   ATP [cytosol] + H2O [cytosol] + Phosphatidylglycerol (dioctadecanoyl, n-C18:0) [cytosol] -> ADP [cytosol] + H+ [cytosol] + Phosphate [cytosol] + Phosphatidylglycerol (dioctadecanoyl, n-C18:0) [periplasm]
   Genes: WP_009766933.1

72. Phosphatidylglycerol transport via ABC system (n-C18:1, periplasm) (PG181abcpp)
   ATP [cytosol] + H2O [cytosol] + Phosphatidylglycerol (dioctadec-11-enoyl, n-C18:1) [cytosol] -> ADP [cytosol] + H+ [cytosol] + Phosphate [cytosol] + Phosphatidylglycerol (dioctadec-11-enoyl, n-C18:1) [periplasm]
   Genes: WP_009766933.1

73. Phosphatidylglycerophosphate transport via ABC system (n-C12:0, periplasm) (PGP120abcpp)
   ATP [cytosol] + H2O [cytosol] + Phosphatidylglycerophosphate (didodecanoyl, n-C12:0) [cytosol] -> ADP [cytosol] + H+ [cytosol] + Phosphate [cytosol] + Phosphatidylglycerophosphate (didodecanoyl, n-C12:0) [periplasm]
   Genes: WP_009501677.1 or WP_009766933.1

74. Phosphatidylglycerophosphate transport via ABC system (n-C14:0, periplasm) (PGP140abcpp)
   ATP [cytosol] + H2O [cytosol] + Phosphatidylglycerophosphate (ditetradecanoyl, n-C14:0) [cytosol] -> ADP [cytosol] + H+ [cytosol] + Phosphate [cytosol] + Phosphatidylglycerophosphate (ditetradecanoyl, n-C14:0) [periplasm]
   Genes: WP_009766933.1

75. Phosphatidylglycerophosphate transport via ABC system (n-C14:1, periplasm) (PGP141abcpp)
   ATP [cytosol] + H2O [cytosol] + Phosphatidylglycerophosphate (ditetradec-7-enoyl, n-C14:1) [cytosol] -> ADP [cytosol] + H+ [cytosol] + Phosphate [cytosol] + Phosphatidylglycerophosphate (ditetradec-7-enoyl, n-C14:1) [periplasm]
   Genes: WP_009766933.1

76. Phosphatidylglycerophosphate transport via ABC system (n-C16:0, periplasm) (PGP160abcpp)
   ATP [cytosol] + H2O [cytosol] + Phosphatidylglycerophosphate (dihexadecanoyl, n-C16:0) [cytosol] -> ADP [cytosol] + H+ [cytosol] + Phosphate [cytosol] + Phosphatidylglycerophosphate (dihexadecanoyl, n-C16:0) [periplasm]
   Genes: WP_009501677.1 or WP_009766933.1

77. Phosphatidylglycerophosphate transport via ABC system (n-C16:1, periplasm) (PGP161abcpp)
   ATP [cytosol] + H2O [cytosol] + Phosphatidylglycerophosphate (dihexadec-9-enoyl, n-C16:1) [cytosol] -> ADP [cytosol] + H+ [cytosol] + Phosphate [cytosol] + Phosphatidylglycerophosphate (dihexadec-9-enoyl, n-C16:1) [periplasm]
   Genes: WP_009501677.1 or WP_009766933.1

78. Phosphatidylglycerophosphate transport via ABC system (n-C18:0, periplasm) (PGP180abcpp)
   ATP [cytosol] + H2O [cytosol] + Phosphatidylglycerophosphate (dioctadecanoyl, n-C18:0) [cytosol] -> ADP [cytosol] + H+ [cytosol] + Phosphate [cytosol] + Phosphatidylglycerophosphate (dioctadecanoyl, n-C18:0) [periplasm]
   Genes: WP_009501677.1 or WP_009766933.1

79. Phosphatidylglycerophosphate transport via ABC system (n-C18:1, periplasm) (PGP181abcpp)
   ATP [cytosol] + H2O [cytosol] + Phosphatidylglycerophosphate (dioctadec-11-enoyl, n-C18:1) [cytosol] -> ADP [cytosol] + H+ [cytosol] + Phosphate [cytosol] + Phosphatidylglycerophosphate (dioctadec-11-enoyl, n-C18:1) [periplasm]
   Genes: WP_009501677.1 or WP_009766933.1

80. Protoheme transport via ABC system (periplasm) (PHEMEabcpp), EC 3.6.3.41
   ATP [cytosol] + H2O [cytosol] + Protoheme [cytosol] -> ADP [cytosol] + H+ [cytosol] + Phosphate [cytosol] + Protoheme [periplasm]
   Genes: (WP_009501741.1 and WP_009501949.1 and WP_009501950.1) or (WP_009767174.1 and WP_009767175.1 and WP_009767333.1)

81. Na+/Propionate symporter (periplasm) (PPAt4pp)
   Sodium [periplasm] + Propionate (n-C3:0) [periplasm] -> Sodium [cytosol] + Propionate (n-C3:0) [cytosol]
   Genes: WP_009502079.1

82. L-Prolinylglycine (Pro-Gly) transport via ABC system (periplasm) (PROGLYabcpp)
   ATP [cytosol] + H2O [cytosol] + L-Prolinylglycine [periplasm] -> ADP [cytosol] + H+ [cytosol] + Phosphate [cytosol] + L-Prolinylglycine [cytosol]

83. L-proline reversible transport via proton symport (periplasm) (PROt2rpp)
   H+ [periplasm] + L-Proline [periplasm] <-> H+ [cytosol] + L-Proline [cytosol]
   Genes: WP_009501334.1 or WP_009501579.1

84. Na+/Proline-L symporter (periplasm) (PROt4pp)
   Sodium [periplasm] + L-Proline [periplasm] -> Sodium [cytosol] + L-Proline [cytosol]
   Genes: WP_009502079.1

85. Putrescine transport in via proton symport (PTRCt2pp)
   H+ [periplasm] + Putrescine [periplasm] -> H+ [cytosol] + Putrescine [cytosol]
   Genes: WP_009501983.1

86. L-serine via sodium symport (periplasm) (SERt4pp)
   Sodium [periplasm] + L-Serine [periplasm] -> Sodium [cytosol] + L-Serine [cytosol]
   Genes: WP_009767407.1

87. Sulfite transport via ABC system (periplasm) (SO3abcpp)
   ATP [cytosol] + H2O [cytosol] + Sulfite [periplasm] -> ADP [cytosol] + H+ [cytosol] + Phosphate [cytosol] + Sulfite [cytosol]
   Genes: WP_009501630.1 and WP_009501678.1 and WP_040625267.1 and WP_051012741.1

88. Taurine transport via ABC system (periplasm) (TAURabcpp), EC 3.6.3.36
   ATP [cytosol] + H2O [cytosol] + Taurine [periplasm] -> ADP [cytosol] + H+ [cytosol] + Phosphate [cytosol] + Taurine [cytosol]

89. L-threonine  via sodium symport (periplasm) (THRt4pp)
   Sodium [periplasm] + L-Threonine [periplasm] -> Sodium [cytosol] + L-Threonine [cytosol]
   Genes: WP_009767407.1

90. Uracil transport in via proton symport (periplasm) (URAt2pp)
   H+ [periplasm] + Uracil [periplasm] -> H+ [cytosol] + Uracil [cytosol]
   Genes: WP_040625409.1

91. Uridine transport in via proton symport (periplasm) (URIt2pp)
   H+ [periplasm] + Uridine [periplasm] <-> H+ [cytosol] + Uridine [cytosol]

92. D-carnitine outward transport (H+ antiport) (CRNDt2rpp)
   D-Carnitine [periplasm] + H+ [periplasm] <-> D-Carnitine [cytosol] + H+ [cytosol]
   Genes: WP_009501334.1 or WP_009501579.1

93. L-carnitine/D-carnitine antiporter (periplasm) (CRNt8pp)
   D-Carnitine [cytosol] + L-Carnitine [periplasm] -> L-Carnitine [cytosol] + D-Carnitine [periplasm]

94. Indole transport via proton symport, irreversible (periplasm) (INDOLEt2pp)
   H+ [cytosol] + Indole [cytosol] -> H+ [periplasm] + Indole [periplasm]
   Genes: WP_009501539.1 or (WP_009501538.1 and WP_009501539.1) or (WP_009501459.1 and WP_009501538.1 and WP_009501539.1)

95. Indole transport via proton symport, reversible (periplasm) (INDOLEt2rpp)
   H+ [periplasm] + Indole [periplasm] <-> H+ [cytosol] + Indole [cytosol]